A KEGG organism pathway
Organism: Mammaliicoccus fleurettii (Prokaryotes > Bacteria > Bacilli > Mammaliicoccus)
Derived from the reference map by orthology, which does not show that the pathway is active here.

Reactions
  Succinate semialdehyde => Succinate. Succinate semialdehyde + NAD+ + H2O <=> Succinate + NADH + H+ (R00713, EC 1.2.1.16). Catalysed by succinate-semialdehyde dehydrogenase / glutarate-semialdehyde dehydrogenase: FOB90_06185.
  Succinate semialdehyde => Succinate. Succinate semialdehyde + NADP+ + H2O <=> Succinate + NADPH + H+ (R00714, EC 1.2.1.16, 1.2.1.79). Catalysed by succinate-semialdehyde dehydrogenase / glutarate-semialdehyde dehydrogenase: FOB90_06185.
  Propan-2-ol <=> Acetone. Propan-2-ol + NAD+ <=> Acetone + NADH + H+ (R10703, EC 1.1.1.-). Catalysed by alcohol dehydrogenase: FOB90_06790.
  Succinate <=> Fumarate. Quinone + Succinate <=> Hydroquinone + Fumarate (R02164, EC 1.3.5.1). Catalysed by succinate dehydrogenase flavoprotein subunit: sdhA (FOB90_11470); succinate dehydrogenase iron-sulfur subunit: sdhB (FOB90_11475); succinate dehydrogenase cytochrome b subunit: FOB90_11465.
  Pyruvate => Acetyl-CoA. Acetyl-CoA + Formate <=> CoA + Pyruvate (R00212, EC 2.3.1.54). Catalysed by formate C-acetyltransferase: pflB (FOB90_05680).
  Pyruvate => (S)-2-Acetolactate. (S)-2-Acetolactate + CO2 <=> 2 Pyruvate (R00226, EC 2.2.1.6). Catalysed by acetolactate synthase I/II/III large subunit: ilvB (FOB90_03905), alsS (FOB90_08970); acetolactate synthase I/III small subunit: ilvN (FOB90_03910).
  (S)-2-Acetolactate => (R)-Acetoin. (S)-2-Acetolactate <=> (R)-Acetoin + CO2 (R02948, EC 4.1.1.5). Catalysed by acetolactate decarboxylase: FOB90_06395, budA (FOB90_08965).
  (R)-Acetoin <=> (R,R)-Butane-2,3-diol. (R,R)-Butane-2,3-diol + NAD+ <=> (R)-Acetoin + NADH + H+ (R02946, EC 1.1.1.4). Catalysed by (R,R)-butanediol dehydrogenase / meso-butanediol dehydrogenase / diacetyl reductase: FOB90_06735.
  Diacetyl => (R)-Acetoin. (R)-Acetoin + NAD+ <=> Diacetyl + NADH + H+ (R02855, EC 1.1.1.303). Catalysed by (R,R)-butanediol dehydrogenase / meso-butanediol dehydrogenase / diacetyl reductase: FOB90_06735.
  Pyruvate => Acetyl-CoA. 2 Reduced ferredoxin + Acetyl-CoA + CO2 + 2 H+ <=> 2 Oxidized ferredoxin + Pyruvate + CoA (R01196, EC 1.2.7.11). Catalysed by 2-oxoglutarate/2-oxoacid ferredoxin oxidoreductase subunit alpha: FOB90_00215; 2-oxoglutarate/2-oxoacid ferredoxin oxidoreductase subunit beta: FOB90_00220.
  Butanal => Butanoyl-CoA. Butanal + CoA + NAD+ <=> Butanoyl-CoA + NADH + H+ (R01172, EC 1.2.1.10). Catalysed by acetaldehyde dehydrogenase / alcohol dehydrogenase: adhE (FOB90_06950).
  Butanoyl-CoA <=> Butanoylphosphate. Butanoyl-CoA + Orthophosphate <=> CoA + Butanoylphosphate (R01174, EC 2.3.1.19). Catalysed by phosphate butyryltransferase: FOB90_01540.
  Butanoic acid <=> Butanoylphosphate. ATP + Butanoic acid <=> ADP + Butanoylphosphate (R01688, EC 2.7.2.7). Catalysed by butyrate kinase: buk (FOB90_01535).
  (S)-3-Hydroxybutanoyl-CoA <=> Acetoacetyl-CoA. (S)-3-Hydroxybutanoyl-CoA + NAD+ <=> Acetoacetyl-CoA + NADH + H+ (R01975, EC 1.1.1.35). Catalysed by 3-hydroxyacyl-CoA dehydrogenase: FOB90_06535.
  (S)-3-Hydroxybutanoyl-CoA <=> Acetoacetyl-CoA. (S)-3-Hydroxybutanoyl-CoA + NADP+ <=> Acetoacetyl-CoA + NADPH + H+ (R01976, EC 1.1.1.157). Catalysed by 3-hydroxybutyryl-CoA dehydrogenase: FOB90_07545.
  meso-2,3-Butanediol <=> (S)-Acetoin. meso-2,3-Butanediol + NAD+ <=> (S)-Acetoin + NADH + H+ (R10504, EC 1.1.1.-). Catalysed by (R,R)-butanediol dehydrogenase / meso-butanediol dehydrogenase / diacetyl reductase: FOB90_06735.

Name of this pathway: Butanoate metabolism - Mammaliicoccus fleurettii
KEGG pathway sff00650
Class: Metabolism > Carbohydrate metabolism
